Hydrogen sulfide biosynthesis in Neolewinella aurantiaca

Class: Sulfur metabolism. Proteins placed by automatic annotation (unreviewed entries).

Sub-pathway: sulfite from sulfate
Step 2 of 3: adenylyl-sulfate kinase (EC 2.7.1.25). Genes: cysC (FUA23_19140, A0A5C7FHA4)
  adenosine 5'-phosphosulfate + ATP = 3'-phosphoadenylyl sulfate + ADP + H(+) [RHEA:24152]
